S-adenosylmethioninamine biosynthesis in Colwellia demingiae

Class: Amine and polyamine biosynthesis. Proteins placed by automatic annotation (unreviewed entries).

Sub-pathway: S-adenosylmethioninamine from S-adenosyl-L-methionine
Step 1 of 1: adenosylmethionine decarboxylase (EC 4.1.1.50). Genes: speD (ESZ36_17710, A0A5C6Q9R5)
  S-adenosyl-L-methionine + H(+) = S-adenosyl 3-(methylsulfanyl)propylamine + CO2 [RHEA:15981]
